A KEGG organism pathway
Organism: Kordiimonas sp. SCSIO 12610 (Prokaryotes > Bacteria > Alphaproteobacteria > Kordiimonas)
The steps and any description are KEGG's general ones. This genome's genes are matched to them by orthology.
Only part of this genome's gene assignments is listed here.

Reactions
* D-Glucose 1-phosphate => UDP-glucose. UTP + D-Glucose 1-phosphate <=> Diphosphate + UDP-glucose (R00289, EC 2.7.7.9). Catalysed by UTP--glucose-1-phosphate uridylyltransferase: galU (KFF44_05095).
* D-Glucose 6-phosphate <=> D-Fructose 6-phosphate (R00771, EC 5.3.1.9). Catalysed by glucose-6-phosphate isomerase: pgi (KFF44_05290).

This pathway is Starch and sucrose metabolism - Kordiimonas sp. SCSIO 12610.
KEGG pathway koz00500
Class: Metabolism > Carbohydrate metabolism
